Organism: Cystobacter ferrugineus. Proteins placed by automatic annotation (unreviewed entries).

Sub-pathway: N(2)-acetyl-L-ornithine from L-glutamate
Step 1 of 4: amino-acid N-acetyltransferase (EC 2.3.1.1); glutamate N-acetyltransferase (EC 2.3.1.35). Genes: argJ (BON30_30240, A0A1L9B3E5), argJ (BON30_26575, A0A1L9B677)
  L-glutamate + acetyl-CoA = N-acetyl-L-glutamate + CoA + H(+) [RHEA:24292]
  N(2)-acetyl-L-ornithine + L-glutamate = N-acetyl-L-glutamate + L-ornithine [RHEA:15349]
Step 2 of 4: acetylglutamate kinase (EC 2.7.2.8). Genes: argB (BON30_05675, A0A1L9BL59)
  N-acetyl-L-glutamate + ATP = N-acetyl-L-glutamyl 5-phosphate + ADP [RHEA:14629]
Step 3 of 4: N-acetyl-gamma-glutamyl-phosphate reductase (EC 1.2.1.38). Genes: argC (BON30_30235, A0A1L9B3F9), argC (BON30_05670, A0A1L9BK73)
  N-acetyl-L-glutamate 5-semialdehyde + phosphate + NADP(+) = N-acetyl-L-glutamyl 5-phosphate + NADPH + H(+) [RHEA:21588]
Step 4 of 4: acetylornithine transaminase (EC 2.6.1.11). Genes: argD (BON30_23340, A0A1L9B880), argD (BON30_05825, A0A1L9BKC3)
  N(2)-acetyl-L-ornithine + 2-oxoglutarate = N-acetyl-L-glutamate 5-semialdehyde + L-glutamate [RHEA:18049]

Sub-pathway: carbamoyl phosphate from bicarbonate
Step 1 of 1: carbamoyl-phosphate synthase (glutamine-hydrolyzing) (EC 6.3.5.5). Genes: carA (BON30_19965, A0A1L9B8E5)
  hydrogencarbonate + L-glutamine + 2 ATP + H2O = carbamoyl phosphate + L-glutamate + 2 ADP + phosphate + 2 H(+) [RHEA:18633]
  L-glutamine + H2O = L-glutamate + NH4(+) [RHEA:15889]
Step 1 of 1: carbamoyl-phosphate synthase (glutamine-hydrolyzing) (EC 6.3.5.5); carbamoyl-phosphate synthase (ammonia) (EC 6.3.4.16). Genes: carB (BON30_30425, A0A1L9B486)
  hydrogencarbonate + L-glutamine + 2 ATP + H2O = carbamoyl phosphate + L-glutamate + 2 ADP + phosphate + 2 H(+) [RHEA:18633]
  hydrogencarbonate + NH4(+) + 2 ATP = carbamoyl phosphate + 2 ADP + phosphate + 2 H(+) [RHEA:18029]

Sub-pathway: L-arginine from L-ornithine and carbamoyl phosphate
Step 2 of 3: argininosuccinate synthase (EC 6.3.4.5). Genes: argG (BON30_30390, A0A1L9B3I9), BON30_30775 (A0A1L9B3N1)
  L-citrulline + L-aspartate + ATP = 2-(N(omega)-L-arginino)succinate + AMP + diphosphate + H(+) [RHEA:10932]
Step 3 of 3: argininosuccinate lyase (EC 4.3.2.1). Genes: argH (BON30_30250, A0A1L9B3E4)
  2-(N(omega)-L-arginino)succinate = fumarate + L-arginine [RHEA:24020]

Not placed at a step:
Other members. Genes: argR (BON30_30245, A0A1L9B3J5)

Pathway: L-arginine biosynthesis (amino-acid biosynthesis) in Cystobacter ferrugineus.
